One subsystem of EMBL GEMs Hymenobacter norwichensis DSM 15439, a genome-scale metabolic model of Hymenobacter norwichensis DSM 15439: 76 reactions and 5 genes.
The model file names no subsystems; reactions are grouped by the subsystem or pathway that their identifiers have in BiGG, VMH, KEGG or MetaCyc, so a group may be only a fragment of its pathway.

1. 4-hydroxy-benzyl alcohol transport via diffusion (extracellular to periplasm)
   4-Hydroxy-benzyl alcohol [extracellular space] <=> 4-Hydroxy-benzyl alcohol [periplasm]
   Genes: WP_022822362.1 or WP_022826003.1

2. 5-Dehydro-D-gluconate transport via diffusion (extracellular to periplasm)
   5-Dehydro-D-gluconate [extracellular space] <=> 5-Dehydro-D-gluconate [periplasm]

3. Acetate transport via diffusion (extracellular to periplasm)
   Acetate [extracellular space] <=> Acetate [periplasm]
   Genes: WP_022822362.1 or WP_022826003.1

4. Alpha-ketoglutarate transport via diffusion (extracellular to periplasm)
   2-Oxoglutarate [extracellular space] <=> 2-Oxoglutarate [periplasm]

5. D-alanyl-D-alanine (DalaDala) transport via diffusion (extracellular to periplasm)
   D-Alanyl-D-alanine [extracellular space] <=> D-Alanyl-D-alanine [periplasm]

6. L-arabinose transport via diffusion (extracellular to periplasm)
   L-Arabinose [extracellular space] <=> L-Arabinose [periplasm]

7. L-asparagine transport via diffusion (extracellular to periplasm)
   L-Asparagine [extracellular space] <=> L-Asparagine [periplasm]

8. Arsenite transport via diffusion (extracellular to periplasm)
   Arsenite [extracellular space] <=> Arsenite [periplasm]

9. Butyrate transport via diffusion (extracellular to periplasm)
   Butyrate (n-C4:0) [extracellular space] <=> Butyrate (n-C4:0) [periplasm]
   Genes: WP_022822362.1 or WP_022826003.1

10. Calcium (Ca+2) transport via diffusion (extracellular to periplasm), EC 3.6.3.8
   Calcium [extracellular space] <=> Calcium [periplasm]
   Genes: WP_022822362.1 or WP_022826003.1

11. Cadmium (Cd+2) transport via diffusion (extracellular to periplasm)
   Cadmium [extracellular space] <=> Cadmium [periplasm]
   Genes: WP_022822362.1 or WP_022826003.1

12. Citrate transport via diffusion (extracellular to periplasm)
   Citrate [extracellular space] <=> Citrate [periplasm]

13. Cellobiose transport transport via diffusion extracellular to periplasm
   Cellobiose [extracellular space] <=> Cellobiose [periplasm]
   Genes: WP_022825939.1

14. Cellobiose transport via permease
   Cellobiose [periplasm] => Cellobiose [cytosol]

15. Chloride (Cl-1) transport via diffusion (extracellular to periplasm)
   Chloride [extracellular space] <=> Chloride [periplasm]
   Genes: WP_022822362.1 or WP_022826003.1

16. CO2 transport via diffusion (extracellular to periplasm)
   CO2 [extracellular space] <=> CO2 [periplasm]
   Genes: WP_022822362.1 or WP_022826003.1

17. Cobalt (Co+2) transport via diffusion (extracellular to periplasm)
   Co2+ [extracellular space] <=> Co2+ [periplasm]
   Genes: WP_022822362.1 or WP_022826003.1

18. Copper (Cu+2) transport via diffusion (extracellular to periplasm)
   Cu2+ [extracellular space] <=> Cu2+ [periplasm]
   Genes: WP_022822362.1 or WP_022826003.1

19. L-cysteine transport via diffusion (extracellular to periplasm)
   L-Cysteine [extracellular space] <=> L-Cysteine [periplasm]

20. D-Alanine transport via diffusion (extracellular to periplasm)
   D-Alanine [extracellular space] <=> D-Alanine [periplasm]

21. D-arabinose transport via diffusion (extracellular to periplasm)
   D Arabinose [extracellular space] <=> D Arabinose [periplasm]
   Genes: WP_022825939.1

22. Decanoate transport via diffusion (extracellular to periplasm)
   Decanoate (n-C10:0) [extracellular space] <=> Decanoate (n-C10:0) [periplasm]

23. Deoxyguanosine transport via diffusion (extracellular to periplasm)
   Deoxyguanosine [extracellular space] <=> Deoxyguanosine [periplasm]

24. Deoxyinosine transport via diffusion (extracellular to periplasm)
   Deoxyinosine [extracellular space] <=> Deoxyinosine [periplasm]

25. Ethanol transport via diffusion (extracellular to periplasm)
   Ethanol [extracellular space] <=> Ethanol [periplasm]
   Genes: WP_022822362.1 or WP_022826003.1

26. Iron (II) transport via diffusion (extracellular to periplasm)
   Fe2+ [extracellular space] <=> Fe2+ [periplasm]
   Genes: WP_022822362.1 or WP_022826003.1

27. Iron (III) transport via diffusion (extracellular to periplasm)
   Fe3+ [extracellular space] <=> Fe3+ [periplasm]
   Genes: WP_022822362.1 or WP_022826003.1

28. Formate transport via diffusion (extracellular to periplasm)
   Formate [extracellular space] <=> Formate [periplasm]
   Genes: WP_022822362.1 or WP_022826003.1

29. L-fucose transport via diffusion (extracellular to periplasm)
   L-Fucose [extracellular space] <=> L-Fucose [periplasm]

30. Glycero-3-phosphoethanolamine transport via diffusion (extracellular to periplasm)
   Sn-Glycero-3-phosphoethanolamine [extracellular space] <=> Sn-Glycero-3-phosphoethanolamine [periplasm]

31. D-galactose transport via diffusion (extracellular to periplasm)
   D-Galactose [extracellular space] <=> D-Galactose [periplasm]

32. D-galacturonate transport via diffusion (extracellular to periplasm)
   D-Galacturonate [extracellular space] <=> D-Galacturonate [periplasm]
   Genes: WP_022822362.1 or WP_022826003.1

33. D-glucuronat transport via diffusion (extracellular to periplasm)
   D-Glucuronate [extracellular space] <=> D-Glucuronate [periplasm]
   Genes: WP_022822362.1 or WP_022826003.1

34. L-glutamine transport via diffusion (extracellular to periplasm)
   L-Glutamine [extracellular space] <=> L-Glutamine [periplasm]

35. Glycerol transport via diffusion (extracellular to periplasm)
   Glycerol [extracellular space] <=> Glycerol [periplasm]
   Genes: WP_022822362.1 or WP_022826003.1

36. Guanosine transport via diffusion (extracellular to periplasm)
   Guanosine [extracellular space] <=> Guanosine [periplasm]

37. Glutathione transport via diffusion (extracellular to periplasm)
   Reduced glutathione [extracellular space] <=> Reduced glutathione [periplasm]

38. H2O transport via diffusion (extracellular to periplasm)
   H2O [extracellular space] <=> H2O [periplasm]
   Genes: WP_022822362.1 or WP_022823020.1 or WP_022826003.1 or WP_026880482.1 (can also be spontaneous)

39. H2s transport via diffusion (extracellular to periplasm)
   Hydrogen sulfide [extracellular space] <=> Hydrogen sulfide [periplasm]

40. Hydrogen transport via diffusion (extracellular to periplasm)
   H2 [extracellular space] <=> H2 [periplasm]
   Genes: WP_022822362.1 or WP_022826003.1

41. L-homoserine transport via diffusion (extracellular to periplasm)
   L-Homoserine [extracellular space] <=> L-Homoserine [periplasm]

42. Proton transport via diffusion (extracellular to periplasm)
   H+ [extracellular space] <=> H+ [periplasm]
   Genes: WP_022822362.1 or WP_022826003.1

43. Hexanoate transport via diffusion (extracellular to periplasm)
   Hexanoate (n-C6:0) [extracellular space] <=> Hexanoate (n-C6:0) [periplasm]

44. Hypoxanthine transport via diffusion (extracellular to periplasm)
   Hypoxanthine [extracellular space] <=> Hypoxanthine [periplasm]
   Genes: WP_022822362.1 or WP_022826003.1

45. Citrate transport via diffusion extracellular to periplasm
   Isocitrate [extracellular space] <=> Isocitrate [periplasm]

46. L-idonate transport via diffusion (extracellular to periplasm)
   L-Idonate [extracellular space] <=> L-Idonate [periplasm]

47. L-isoleucine transport via diffusion (extracellular to periplasm)
   L-Isoleucine [extracellular space] <=> L-Isoleucine [periplasm]
   Genes: WP_022822362.1 or WP_022826003.1

48. Inositol transport via diffusion (extracellular to periplasm)
   Myo-Inositol [extracellular space] <=> Myo-Inositol [periplasm]

49. Potassium transport via diffusion (extracellular to periplasm)
   Potassium [extracellular space] <=> Potassium [periplasm]
   Genes: WP_022822362.1 or WP_022826003.1

50. L-leucine transport via diffusion (extracellular to periplasm)
   L-Leucine [extracellular space] <=> L-Leucine [periplasm]
   Genes: WP_022822362.1 or WP_022826003.1

51. L-Lyxose transport via diffusion (extracellular to periplasm)
   L-Lyxose [extracellular space] <=> L-Lyxose [periplasm]

52. Methanol transport via diffusion (extracellular to periplasm)
   Methanol [extracellular space] <=> Methanol [periplasm]
   Genes: WP_022822362.1 or WP_022826003.1

53. Magnesium (Mg+2) transport via diffusion (extracellular to periplasm)
   Magnesium [extracellular space] <=> Magnesium [periplasm]
   Genes: WP_022822362.1 or WP_022826003.1

54. Manganese (Mn+2) transport via diffusion (extracellular to periplasm)
   Mn2+ [extracellular space] <=> Mn2+ [periplasm]
   Genes: WP_022822362.1 or WP_022826003.1

55. Sodium transport via diffusion (extracellular to periplasm)
   Sodium [extracellular space] <=> Sodium [periplasm]
   Genes: WP_022822362.1 or WP_022826003.1

56. Ammonia transport via diffusion (extracellular to periplasm)
   Ammonium [extracellular space] <=> Ammonium [periplasm]
   Genes: WP_022822362.1 or WP_022826003.1 (can also be spontaneous)

57. Nickel transport via diffusion (extracellular to periplasm)
   Nickel [extracellular space] <=> Nickel [periplasm]
   Genes: WP_022822362.1 or WP_022826003.1

58. NMN transport via diffusion (extracellular to periplasm)
   NMN [extracellular space] <=> NMN [periplasm]

59. Nitrite transport via diffusion (extracellular to periplasm)
   Nitrite [extracellular space] <=> Nitrite [periplasm]
   Genes: WP_022822362.1 or WP_022826003.1

60. Nitrate transport via diffusion (extracellular to periplasm)
   Nitrate [extracellular space] <=> Nitrate [periplasm]
   Genes: WP_022822362.1 or WP_022826003.1

61. Octanoate transport via diffusion (extracellular to periplasm)
   Octanoate (n-C8:0) [extracellular space] <=> Octanoate (n-C8:0) [periplasm]

62. Phosphate transport via diffusion (extracellular to periplasm)
   Phosphate [extracellular space] <=> Phosphate [periplasm]
   Genes: WP_022822362.1 or WP_022826003.1

63. Propionate transport via diffusion
   Propionate (n-C3:0) [extracellular space] <=> Propionate (n-C3:0) [periplasm]
   Genes: WP_022822362.1 or WP_022826003.1

64. L-proline transport via diffusion (extracellular to periplasm)
   L-Proline [extracellular space] <=> L-Proline [periplasm]

65. Pyruvate transport via diffusion (extracellular to periplasm)
   Pyruvate [extracellular space] <=> Pyruvate [periplasm]
   Genes: WP_022822362.1 or WP_022826003.1

66. L-rhamnose transport via diffusion (extracellular to periplasm)
   L-Rhamnose [extracellular space] <=> L-Rhamnose [periplasm]

67. Shikimate transport via diffusion (extracellular to periplasm)
   Shikimate [extracellular space] <=> Shikimate [periplasm]

68. Sulfite transport via diffusion (extracellular to periplasm)
   Sulfite [extracellular space] <=> Sulfite [periplasm]
   Genes: WP_022822362.1 or WP_022826003.1

69. Sulfate transport via diffusion (extracellular to periplasm)
   Sulfate [extracellular space] <=> Sulfate [periplasm]
   Genes: WP_022822362.1 or WP_022826003.1

70. D-tartrate transport via diffusion (extracellular to periplasm)
   D-tartrate [extracellular space] <=> D-tartrate [periplasm]

71. Taurine transport via diffusion (extracellular to periplasm)
   Taurine [extracellular space] <=> Taurine [periplasm]
   Genes: WP_022822362.1 or WP_022826003.1

72. Trehalose transport via diffusion (extracellular to periplasm)
   Trehalose [extracellular space] <=> Trehalose [periplasm]

73. Thiosulfate transport via diffusion (extracellular to periplasm)
   Thiosulfate [extracellular space] <=> Thiosulfate [periplasm]
   Genes: WP_022822362.1 or WP_022826003.1

74. L-valine transport via diffusion (extracellular to periplasm)
   L-Valine [extracellular space] <=> L-Valine [periplasm]
   Genes: WP_022822362.1 or WP_022826003.1

75. D-xylose transport via diffusion (extracellular to periplasm)
   D-Xylose [extracellular space] <=> D-Xylose [periplasm]

76. Zinc (Zn+2) transport via diffusion (extracellular to periplasm)
   Zinc [extracellular space] <=> Zinc [periplasm]
   Genes: WP_022822362.1 or WP_022826003.1

Genes: WP_022822362.1, WP_022826003.1, WP_022825939.1, WP_022823020.1, WP_026880482.1

Subsystem: Transport, Outer Membrane Porin